Organism: Chondrus crispus
Source: MapMan bin assignment (Mercator4 X4, Ensembl Plants 39)

Genes assigned to this bin (1):
- ycf65 (conserved hypothetical plastid protein, probable ribosomal protein 3)

MapMan bin: Protein biosynthesis > organelle translation machineries > plastidial ribosome > small subunit proteome > psPSRP3 component
Identifier: 17.6.2.2.23
Parent bin: Protein biosynthesis > organelle translation machineries > plastidial ribosome > small subunit proteome
